Organism: Sphingomonas psychrotolerans. Proteins placed by automatic annotation (unreviewed entries).

Sub-pathway: (R)-lactate from methylglyoxal
Step 2 of 2: hydroxyacylglutathione hydrolase (EC 3.1.2.6). Genes: gloB (CVN68_19850, A0A2K8MPN3)
  an S-(2-hydroxyacyl)glutathione + H2O = a 2-hydroxy carboxylate + glutathione + H(+) [RHEA:21864]

Pathway: methylglyoxal degradation (secondary metabolite metabolism) in Sphingomonas psychrotolerans.
